Organism: Linum usitatissimum
Source: PlantRegMap
Method: promoter scan with the factor's binding motif, no further support

Genes with the motif in their promoter (961):
Lus10005755.g, Lus10011954.g, Lus10002141.g, Lus10033642.g, Lus10034279.g, Lus10002250.g, Lus10004882.g, Lus10033172.g, Lus10026106.g, Lus10037739.g, Lus10024837.g, Lus10040284.g, Lus10017048.g, Lus10009905.g, Lus10034555.g, Lus10002739.g, Lus10024602.g, Lus10024873.g, Lus10034320.g, Lus10027771.g, Lus10002401.g, Lus10031144.g, Lus10012128.g, Lus10013741.g, Lus10016669.g,
Lus10009205.g, Lus10008136.g, Lus10027152.g, Lus10031957.g, Lus10006308.g, Lus10010853.g, Lus10036545.g, Lus10039114.g, Lus10032451.g, Lus10014463.g, Lus10016079.g, Lus10006847.g, Lus10034515.g, Lus10042818.g, Lus10038506.g, Lus10003017.g, Lus10012062.g, Lus10017986.g, Lus10008114.g, Lus10025628.g, Lus10026671.g, Lus10039703.g, Lus10032907.g, Lus10027529.g, Lus10034230.g,
Lus10006993.g, Lus10033781.g, Lus10025940.g, Lus10017382.g, Lus10020310.g, Lus10012169.g, Lus10023007.g, Lus10001967.g, Lus10027006.g, Lus10011641.g, Lus10039328.g, Lus10021443.g, Lus10005663.g, Lus10025492.g, Lus10011215.g, Lus10009855.g, Lus10030095.g, Lus10034091.g, Lus10006321.g, Lus10013189.g, Lus10015227.g, Lus10038870.g, Lus10012346.g, Lus10036043.g, Lus10014096.g,
Lus10027591.g, Lus10033984.g, Lus10005401.g, Lus10011177.g, Lus10026673.g, Lus10012282.g, Lus10008857.g, Lus10021804.g, Lus10021617.g, Lus10024613.g, Lus10031134.g, Lus10018584.g, Lus10017362.g, Lus10033288.g, Lus10039797.g, Lus10034129.g, Lus10025467.g, Lus10007013.g, Lus10027288.g, Lus10036308.g, Lus10029273.g, Lus10005225.g, Lus10008786.g, Lus10017317.g, Lus10007968.g,
Lus10008442.g, Lus10014918.g, Lus10037886.g, Lus10042201.g, Lus10001459.g, Lus10028035.g, Lus10025217.g, Lus10021225.g, Lus10004788.g, Lus10014890.g, Lus10038484.g, Lus10033245.g, Lus10031934.g, Lus10012167.g, Lus10006515.g, Lus10021508.g, Lus10008680.g, Lus10034712.g, Lus10008871.g, Lus10021392.g, Lus10011798.g, Lus10024981.g, Lus10009024.g, Lus10033547.g, Lus10009890.g,
Lus10025585.g, Lus10041981.g, Lus10032778.g, Lus10043263.g, Lus10016835.g, Lus10022372.g, Lus10009764.g, Lus10032891.g, Lus10004478.g, Lus10037273.g, Lus10011526.g, Lus10034763.g, Lus10033074.g, Lus10005691.g, Lus10036103.g, Lus10040332.g, Lus10004925.g, Lus10039303.g, Lus10032929.g, Lus10019350.g, Lus10018565.g, Lus10025941.g, Lus10025392.g, Lus10014647.g, Lus10005246.g,
Lus10029407.g, Lus10037679.g, Lus10020014.g, Lus10027204.g, Lus10010729.g, Lus10042475.g, Lus10023396.g, Lus10037962.g, Lus10016518.g, Lus10015139.g, Lus10037530.g, Lus10006750.g, Lus10036575.g, Lus10039000.g, Lus10040117.g, Lus10039417.g, Lus10022366.g, Lus10008461.g, Lus10005802.g, Lus10016242.g, Lus10007401.g, Lus10029558.g, Lus10029218.g, Lus10028212.g, Lus10009314.g,
Lus10023596.g, Lus10011282.g, Lus10036688.g, Lus10032251.g, Lus10006955.g, Lus10031569.g, Lus10002586.g, Lus10021910.g, Lus10015574.g, Lus10012288.g, Lus10034839.g, Lus10022972.g, Lus10013705.g, Lus10030790.g, Lus10008969.g, Lus10017884.g, Lus10024528.g, Lus10026606.g, Lus10009721.g, Lus10021642.g, Lus10021883.g, Lus10013863.g, Lus10011031.g, Lus10004393.g, Lus10008192.g,
Lus10008214.g, Lus10016229.g, Lus10000537.g, Lus10010915.g, Lus10014041.g, Lus10023772.g, Lus10008090.g, Lus10002650.g, Lus10009554.g, Lus10030439.g, Lus10014843.g, Lus10034294.g, Lus10014245.g, Lus10038249.g, Lus10001932.g, Lus10031635.g, Lus10002598.g, Lus10019278.g, Lus10033942.g, Lus10000940.g, Lus10037626.g, Lus10014020.g, Lus10012773.g, Lus10011252.g, Lus10035075.g,
Lus10002417.g, Lus10001721.g, Lus10013004.g, Lus10009148.g, Lus10008618.g, Lus10007976.g, Lus10016216.g, Lus10002355.g, Lus10040372.g, Lus10039809.g, Lus10002264.g, Lus10005047.g, Lus10025197.g, Lus10013894.g, Lus10038505.g, Lus10007965.g, Lus10020027.g, Lus10017847.g, Lus10005273.g, Lus10014047.g, Lus10038746.g, Lus10004581.g, Lus10006799.g, Lus10034746.g, Lus10022053.g,
Lus10039994.g, Lus10005411.g, Lus10040442.g, Lus10040683.g, Lus10036739.g, Lus10001881.g, Lus10017682.g, Lus10017156.g, Lus10012873.g, Lus10019640.g, Lus10021276.g, Lus10040271.g, Lus10030268.g, Lus10027190.g, Lus10014224.g, Lus10034584.g, Lus10043048.g, Lus10038563.g, Lus10026489.g, Lus10031204.g, Lus10042651.g, Lus10013853.g, Lus10035796.g, Lus10040277.g, Lus10029687.g,
Lus10025155.g, Lus10013323.g, Lus10035165.g, Lus10006634.g, Lus10002404.g, Lus10032992.g, Lus10036428.g, Lus10040193.g, Lus10022014.g, Lus10042065.g, Lus10028804.g, Lus10030206.g, Lus10014191.g, Lus10014720.g, Lus10011049.g, Lus10013000.g, Lus10010893.g, Lus10019866.g, Lus10005214.g, Lus10023251.g, Lus10011253.g, Lus10007459.g, Lus10019545.g, Lus10015245.g, Lus10002293.g,
Lus10016215.g, Lus10031155.g, Lus10039722.g, Lus10037649.g, Lus10015990.g, Lus10038214.g, Lus10006076.g, Lus10022324.g, Lus10027239.g, Lus10012283.g, Lus10004099.g, Lus10001615.g, Lus10011181.g, Lus10026491.g, Lus10020249.g, Lus10023357.g, Lus10019430.g, Lus10020824.g, Lus10026551.g, Lus10039794.g, Lus10041121.g, Lus10015156.g, Lus10019742.g, Lus10008980.g, Lus10019397.g,
Lus10023352.g, Lus10008792.g, Lus10037479.g, Lus10007816.g, Lus10029939.g, Lus10007391.g, Lus10031713.g, Lus10038865.g, Lus10025548.g, Lus10025999.g, Lus10024945.g, Lus10006419.g, Lus10019734.g, Lus10001428.g, Lus10010715.g, Lus10025031.g, Lus10023286.g, Lus10029238.g, Lus10013390.g, Lus10031880.g, Lus10008186.g, Lus10024068.g, Lus10012147.g, Lus10020649.g, Lus10011012.g,
Lus10021717.g, Lus10028969.g, Lus10028620.g, Lus10018578.g, Lus10021838.g, Lus10009084.g, Lus10029165.g, Lus10010878.g, Lus10030703.g, Lus10042505.g, Lus10012142.g, Lus10038507.g, Lus10037864.g, Lus10010136.g, Lus10008717.g, Lus10027022.g, Lus10038691.g, Lus10037466.g, Lus10006274.g, Lus10012117.g, Lus10031297.g, Lus10018419.g, Lus10022735.g, Lus10030324.g, Lus10004469.g,
Lus10029160.g, Lus10035514.g, Lus10027375.g, Lus10042159.g, Lus10020330.g, Lus10023660.g, Lus10033431.g, Lus10032953.g, Lus10038798.g, Lus10027772.g, Lus10019243.g, Lus10018606.g, Lus10013291.g, Lus10031796.g, Lus10037448.g, Lus10031850.g, Lus10020413.g, Lus10007922.g, Lus10001458.g, Lus10007179.g, Lus10016319.g, Lus10003676.g, Lus10010336.g, Lus10004072.g, Lus10005612.g,
Lus10031552.g, Lus10015159.g, Lus10018538.g, Lus10007066.g, Lus10038851.g, Lus10026570.g, Lus10011222.g, Lus10026034.g, Lus10042893.g, Lus10038455.g, Lus10037768.g, Lus10016870.g, Lus10011682.g, Lus10007918.g, Lus10036975.g, Lus10007875.g, Lus10027295.g, Lus10019536.g, Lus10014243.g, Lus10040943.g, Lus10041500.g, Lus10004025.g, Lus10001858.g, Lus10026939.g, Lus10027982.g,
Lus10034401.g, Lus10010782.g, Lus10011899.g, Lus10009594.g, Lus10006126.g, Lus10005023.g, Lus10002850.g, Lus10031625.g, Lus10016717.g, Lus10015423.g, Lus10036498.g, Lus10002619.g, Lus10014706.g, Lus10017708.g, Lus10018492.g, Lus10042241.g, Lus10027510.g, Lus10019042.g, Lus10032172.g, Lus10017251.g, Lus10019919.g, Lus10002614.g, Lus10010345.g, Lus10012450.g, Lus10027706.g,
Lus10003937.g, Lus10007634.g, Lus10005896.g, Lus10021718.g, Lus10031574.g, Lus10010178.g, Lus10013148.g, Lus10026284.g, Lus10003687.g, Lus10013413.g, Lus10036011.g, Lus10009309.g, Lus10035138.g, Lus10017996.g, Lus10033647.g, Lus10017363.g, Lus10019346.g, Lus10026192.g, Lus10032237.g, Lus10032742.g, Lus10017268.g, Lus10012194.g, Lus10031415.g, Lus10029172.g, Lus10043389.g,
Lus10040482.g, Lus10029359.g, Lus10015225.g, Lus10009390.g, Lus10016953.g, Lus10000932.g, Lus10019797.g, Lus10027637.g, Lus10015957.g, Lus10016538.g, Lus10004113.g, Lus10009637.g, Lus10011410.g, Lus10024039.g, Lus10034394.g, Lus10031712.g, Lus10032392.g, Lus10016419.g, Lus10040360.g, Lus10027103.g, Lus10010292.g, Lus10027388.g, Lus10019230.g, Lus10042293.g, Lus10037159.g,
Lus10014490.g, Lus10000010.g, Lus10008432.g, Lus10013782.g, Lus10023304.g, Lus10033289.g, Lus10006909.g, Lus10004811.g, Lus10002165.g, Lus10032213.g, Lus10022613.g, Lus10018171.g, Lus10022367.g, Lus10011288.g, Lus10003601.g, Lus10000915.g, Lus10008604.g, Lus10024137.g, Lus10007642.g, Lus10009089.g, Lus10005887.g, Lus10029318.g, Lus10001317.g, Lus10000551.g, Lus10021655.g,
Lus10013506.g, Lus10020693.g, Lus10005683.g, Lus10000176.g, Lus10030817.g, Lus10042018.g, Lus10000222.g, Lus10020092.g, Lus10032888.g, Lus10001888.g, Lus10022389.g, Lus10040262.g, Lus10013314.g, Lus10017685.g, Lus10007220.g, Lus10019615.g, Lus10016162.g, Lus10042934.g, Lus10035302.g, Lus10027186.g, Lus10037573.g, Lus10037936.g, Lus10023312.g, Lus10027531.g, Lus10025428.g,
Lus10010447.g, Lus10029297.g, Lus10035314.g, Lus10017007.g, Lus10027990.g, Lus10042017.g, Lus10009076.g, Lus10011040.g, Lus10039663.g, Lus10038290.g, Lus10021429.g, Lus10002106.g, Lus10031218.g, Lus10012485.g, Lus10031700.g, Lus10013995.g, Lus10024703.g, Lus10034012.g, Lus10038744.g, Lus10027025.g, Lus10007893.g, Lus10030880.g, Lus10011029.g, Lus10039673.g, Lus10014946.g,
Lus10025562.g, Lus10041856.g, Lus10033387.g, Lus10011563.g, Lus10029413.g, Lus10013893.g, Lus10026947.g, Lus10011653.g, Lus10027214.g, Lus10020326.g, Lus10038298.g, Lus10027315.g, Lus10018623.g, Lus10014325.g, Lus10022078.g, Lus10010274.g, Lus10035533.g, Lus10011240.g, Lus10012311.g, Lus10011358.g, Lus10022362.g, Lus10035523.g, Lus10012473.g, Lus10017145.g, Lus10034726.g,
Lus10033442.g, Lus10012146.g, Lus10017510.g, Lus10036187.g, Lus10040681.g, Lus10037769.g, Lus10004209.g, Lus10029821.g, Lus10002111.g, Lus10007268.g, Lus10041373.g, Lus10022723.g, Lus10024567.g, Lus10042019.g, Lus10024023.g, Lus10022553.g, Lus10011043.g, Lus10007704.g, Lus10009382.g, Lus10008677.g, Lus10021041.g, Lus10018106.g, Lus10009889.g, Lus10041301.g, Lus10029987.g,
Lus10017658.g, Lus10006085.g, Lus10012702.g, Lus10017576.g, Lus10036483.g, Lus10025470.g, Lus10027888.g, Lus10001987.g, Lus10035009.g, Lus10033969.g, Lus10016593.g, Lus10036984.g, Lus10035668.g, Lus10001569.g, Lus10019813.g, Lus10032455.g, Lus10019914.g, Lus10020517.g, Lus10041187.g, Lus10021368.g, Lus10031979.g, Lus10026691.g, Lus10032868.g, Lus10010446.g, Lus10040475.g,
Lus10038417.g, Lus10002504.g, Lus10026562.g, Lus10023377.g, Lus10021903.g, Lus10031448.g, Lus10015543.g, Lus10017984.g, Lus10018810.g, Lus10010892.g, Lus10043003.g, Lus10015623.g, Lus10017286.g, Lus10006607.g, Lus10028067.g, Lus10001296.g, Lus10020510.g, Lus10014608.g, Lus10024624.g, Lus10035276.g, Lus10015114.g, Lus10006796.g, Lus10026484.g, Lus10031418.g, Lus10023836.g,
Lus10031188.g, Lus10016908.g, Lus10023550.g, Lus10026550.g, Lus10020597.g, Lus10020123.g, Lus10018222.g, Lus10034464.g, Lus10004704.g, Lus10028699.g, Lus10027994.g, Lus10038390.g, Lus10032399.g, Lus10009575.g, Lus10014379.g, Lus10008075.g, Lus10008705.g, Lus10033177.g, Lus10027084.g, Lus10030022.g, Lus10023771.g, Lus10030867.g, Lus10024935.g, Lus10030497.g, Lus10025094.g,
Lus10043119.g, Lus10031563.g, Lus10001616.g, Lus10013624.g, Lus10031214.g, Lus10034713.g, Lus10029730.g, Lus10015269.g, Lus10037188.g, Lus10016061.g, Lus10028046.g, Lus10009312.g, Lus10009091.g, Lus10015122.g, Lus10042534.g, Lus10019102.g, Lus10040682.g, Lus10014227.g, Lus10038981.g, Lus10028834.g, Lus10028403.g, Lus10034529.g, Lus10011485.g, Lus10033856.g, Lus10035677.g,
Lus10038361.g, Lus10042989.g, Lus10000708.g, Lus10017196.g, Lus10015051.g, Lus10030617.g, Lus10041374.g, Lus10012160.g, Lus10008648.g, Lus10014461.g, Lus10010412.g, Lus10018267.g, Lus10038449.g, Lus10013769.g, Lus10039517.g, Lus10004631.g, Lus10027346.g, Lus10004369.g, Lus10033118.g, Lus10015064.g, Lus10024759.g, Lus10007524.g, Lus10008171.g, Lus10012976.g, Lus10040377.g,
Lus10024408.g, Lus10009440.g, Lus10020147.g, Lus10026194.g, Lus10013799.g, Lus10014023.g, Lus10026626.g, Lus10023105.g, Lus10033370.g, Lus10004021.g, Lus10036324.g, Lus10027899.g, Lus10006959.g, Lus10037399.g, Lus10001711.g, Lus10043271.g, Lus10011245.g, Lus10021862.g, Lus10040145.g, Lus10015852.g, Lus10028665.g, Lus10013045.g, Lus10005223.g, Lus10000249.g, Lus10019767.g,
Lus10040535.g, Lus10033916.g, Lus10035525.g, Lus10018010.g, Lus10006277.g, Lus10005781.g, Lus10013042.g, Lus10012686.g, Lus10029683.g, Lus10036010.g, Lus10014681.g, Lus10017309.g, Lus10002187.g, Lus10012098.g, Lus10003291.g, Lus10017448.g, Lus10020395.g, Lus10038246.g, Lus10015595.g, Lus10002827.g, Lus10018726.g, Lus10023697.g, Lus10034530.g, Lus10028131.g, Lus10032087.g,
Lus10008833.g, Lus10008796.g, Lus10039186.g, Lus10022184.g, Lus10023752.g, Lus10017491.g, Lus10039123.g, Lus10034791.g, Lus10031009.g, Lus10005143.g, Lus10010055.g, Lus10031965.g, Lus10017224.g, Lus10032368.g, Lus10039275.g, Lus10035733.g, Lus10042310.g, Lus10004701.g, Lus10019406.g, Lus10020301.g, Lus10022323.g, Lus10041991.g, Lus10021089.g, Lus10018769.g, Lus10026117.g,
Lus10020318.g, Lus10001416.g, Lus10031765.g, Lus10042213.g, Lus10018221.g, Lus10023547.g, Lus10015304.g, Lus10001442.g, Lus10006130.g, Lus10003575.g, Lus10035848.g, Lus10022833.g, Lus10022006.g, Lus10034990.g, Lus10032724.g, Lus10004891.g, Lus10018929.g, Lus10007819.g, Lus10038519.g, Lus10038407.g, Lus10041629.g, Lus10007295.g, Lus10003934.g, Lus10043224.g, Lus10013814.g,
Lus10026035.g, Lus10008191.g, Lus10039426.g, Lus10035777.g, Lus10011312.g, Lus10038403.g, Lus10028666.g, Lus10009651.g, Lus10019873.g, Lus10041630.g, Lus10038993.g, Lus10040165.g, Lus10039755.g, Lus10007570.g, Lus10011348.g, Lus10023454.g, Lus10009352.g, Lus10040555.g, Lus10018589.g, Lus10033636.g, Lus10042006.g, Lus10036574.g, Lus10016094.g, Lus10031795.g, Lus10020542.g,
Lus10029818.g, Lus10003157.g, Lus10009994.g, Lus10003924.g, Lus10005447.g, Lus10023424.g, Lus10035041.g, Lus10035953.g, Lus10013498.g, Lus10019349.g, Lus10041689.g, Lus10022683.g, Lus10007979.g, Lus10008823.g, Lus10008135.g, Lus10019242.g, Lus10017225.g, Lus10031434.g, Lus10035122.g, Lus10015883.g, Lus10023457.g, Lus10041407.g, Lus10005045.g, Lus10032205.g, Lus10030174.g,
Lus10031882.g, Lus10000309.g, Lus10031343.g, Lus10042642.g, Lus10040267.g, Lus10018892.g, Lus10027154.g, Lus10014982.g, Lus10041383.g, Lus10017328.g, Lus10002837.g, Lus10030804.g, Lus10003867.g, Lus10033783.g, Lus10024930.g, Lus10015854.g, Lus10007606.g, Lus10010135.g, Lus10041312.g, Lus10020312.g, Lus10020943.g, Lus10034243.g, Lus10014244.g, Lus10004116.g, Lus10019996.g,
Lus10023988.g, Lus10001627.g, Lus10002594.g, Lus10025169.g, Lus10021287.g, Lus10020142.g, Lus10009376.g, Lus10024593.g, Lus10016289.g, Lus10006547.g, Lus10031519.g, Lus10025491.g, Lus10019750.g, Lus10028061.g, Lus10031691.g, Lus10014901.g, Lus10004368.g, Lus10036753.g, Lus10037458.g, Lus10001228.g, Lus10004720.g, Lus10030702.g, Lus10035795.g, Lus10041729.g, Lus10034521.g,
Lus10037863.g, Lus10031225.g, Lus10005748.g, Lus10038734.g, Lus10015137.g, Lus10029209.g, Lus10039944.g, Lus10021648.g, Lus10033546.g, Lus10000961.g, Lus10025249.g

Regulon: Lus10027189.g targets
